Organism: Rattus norvegicus

Inferred computationally, by protein orthology, from the curated human pathway; names of forms and residue numbers follow that pathway's proteins.

Steps, following the curated links (steps without a link are placed after those that make their inputs):

1. GALNS oligomer hydrolyses sulfate from Gal6S in keratan sulfate
H2O + Gal(S)-GlcNAc(S)-Gal-GlcNAc(S)-Gal => SO4(2-) + Gal-GlcNAc(S)-Gal-GlcNAc(S)-Gal
Takes place in: lysosomal lumen
Catalysed by: GALNS dimer, N-acetylgalactosamine-6-sulfatase activity (EC 3.1.6.4)
Where:
  Gal(S)-GlcNAc(S)-Gal-GlcNAc(S)-Gal = beta-D-Galp6S-(1->4)-beta-D-GlcpNAc6S-(1->3)-beta-D-Galp-(1->4)-beta-D-GlcpNAc6S-(1->3)-D-Galp
  SO4(2-) = sulfate
  Gal-GlcNAc(S)-Gal-GlcNAc(S)-Gal = beta-D-Galp-(1->4)-beta-D-GlcpNAc6S-(1->3)-beta-D-Galp-(1->4)-beta-D-GlcpNAc6S-(1->3)-D-Galp
  GALNS dimer = complex of 2 GALNS:Ca2+
  GALNS:Ca2+ = complex of OxA-GALNS (Galns), Ca2+
  OxA-GALNS (Galns): with L-3-oxoalanine (Ser) at 79
References, PMID: 9521684, 1522213, 12888274, 22940367, 1794986, 7213753
Leads to: step 2

2. GLB1 hydrolyses a glycosaminoglycan
H2O + Gal-GlcNAc(S)-Gal-GlcNAc(S)-Gal => alpha-D-galactose + GlcNAc(S)-Gal-GlcNAc(S)-Gal
Takes place in: lysosomal lumen
Catalysed by: BGAL, beta-galactosidase activity (EC 3.2.1.23)
Where:
  GlcNAc(S)-Gal-GlcNAc(S)-Gal = beta-D-GlcpNAc6S-(1->3)-beta-D-Galp-(1->4)-beta-D-GlcpNAc6S-(1->3)-D-Galp
  BGAL = any of GLB1 dimer, GLB1L, Glb1l2, Glb1l3
  GLB1 dimer = complex of 2 GLB1
References, PMID: 5822067, 1907800, 1928092
Leads to: step 3

3. GNS:Ca2+ cleaves sulfate from GlcNAc-6-sulfate units of keratan sulfate
H2O + GlcNAc(S)-Gal-GlcNAc(S)-Gal => SO4(2-) + GlcNAc-Gal-GlcNAc(S)-Gal
Takes place in: lysosomal lumen
Catalysed by: GNS:Ca2+, N-acetylglucosamine-6-sulfatase activity (EC 3.1.6.14)
Where:
  GlcNAc-Gal-GlcNAc(S)-Gal = beta-D-GlcpNAc-(1->3)-beta-D-Galp-(1->4)-beta-D-GlcpNAc6S-(1->3)-D-Galp
  GNS:Ca2+ = complex of OxA-GNS, Ca2+
  OxA-GNS: with L-3-oxoalanine (Ser) at 91
References, PMID: 3196333, 1463457, 20232353
Leads to: step 5, step 4

4. HEXB cleaves the terminal GlcNAc from keratan sulfate
GlcNAc-Gal-GlcNAc(S)-Gal + H2O => Gal-GlcNAc(S)-Gal + GlcNAc
Takes place in: lysosomal lumen
Catalysed by: bHEXB, beta-N-acetylhexosaminidase activity (EC 3.2.1.52)
Where:
  Gal-GlcNAc(S)-Gal = beta-D-Galp-(1->4)-beta-D-GlcpNAc6S-(1->3)-D-Galp
  GlcNAc = aldehydo-N-acetyl-D-glucosamine
  bHEXB = complex of 2 HEXB dimer
  HEXB dimer = complex of 2 Mature HEXB
  Mature HEXB = complex of HEXB(50-107) {L-cystine (cross-link) at 93}, HEXB(122-311) {L-cystine (cross-link) at 137, L-cystine (cross-link) at 309}, HEXB(316-556) {L-cystine (cross-link) at 360}
References, PMID: 2971395

5. HEXA cleaves the terminal GlcNAc from keratan sulfate
GlcNAc-Gal-GlcNAc(S)-Gal + H2O => Gal-GlcNAc(S)-Gal + GlcNAc
Takes place in: lysosomal lumen
Catalysed by: bHEXA, beta-N-acetylhexosaminidase activity (EC 3.2.1.52)
Where:
  bHEXA = complex of HEXA dimer, HEXB dimer
  HEXA dimer = complex of 2 Mature HEXA
  Mature HEXA = complex of HEXA(23-73) {L-cystine (cross-link) at 58}, HEXA(88-528) {L-cystine (cross-link) at 104}
References, PMID: 2971395

6. Extracellular KSPG translocates to the lysosome for degradation
KSPG(2) [extracellular region] => KSPG(2) [lysosomal lumen]
Where:
  KSPG(2) = any of KS(2)-ACAN (Acan), KS(2)-FMOD, KS(2)-KERA, KS(2)-LUM, KS(2)-OGN, KS(2)-OMD, KS(2)-PRELP
  KS(2)-ACAN (Acan): with N4-(N-acetylamino)glucosyl-L-asparagine
  KS(2)-FMOD: with N4-(N-acetylamino)glucosyl-L-asparagine
  KS(2)-KERA: with N4-(N-acetylamino)glucosyl-L-asparagine
  KS(2)-LUM: with N4-(N-acetylamino)glucosyl-L-asparagine
  KS(2)-OGN: with N4-(N-acetylamino)glucosyl-L-asparagine
  KS(2)-OMD: with N4-(N-acetylamino)glucosyl-L-asparagine
  KS(2)-PRELP: with N4-(N-acetylamino)glucosyl-L-asparagine
References, PMID: 15647514
Follows, from another pathway: KSPG is secreted from the cell

Genes (15): Acan, Fmod, Galns, Glb1, Glb1l, Glb1l2, Glb1l3, Gns, Hexa, Hexb, Kera, Lum, Ogn, Omd, Prelp

Pathway: Keratan sulfate degradation
Reactome R-RNO-2022857; GO: keratan sulfate proteoglycan catabolic process (GO:0042340)

Part of: Keratan sulfate/keratin metabolism

References, PMID: 2531691, 15647514